Acetyl-CoA biosynthesis in Planktothrix paucivesiculata PCC 9631

Class: Metabolic intermediate biosynthesis. Proteins placed by automatic annotation (unreviewed entries).

Sub-pathway: acetyl-CoA from acetate
Step 1 of 2: acetate kinase (EC 2.7.2.1). Genes: ackA (PL9631_630015, A0A7Z9BYV0)
  acetate + ATP = acetyl phosphate + ADP [RHEA:11352]
Step 2 of 2: phosphate acetyltransferase (EC 2.3.1.8). Genes: pta (PL9631_1010040, A0A7Z9BLJ7)
  acetyl-CoA + phosphate = acetyl phosphate + CoA [RHEA:19521]
